Pathway: Folate biosynthesis - Anaerotruncus colihominis
KEGG pathway acol00790
Organism: Anaerotruncus colihominis (Prokaryotes > Bacteria > Clostridia > Anaerotruncus)
Projected from a reference pathway through KEGG orthologs, so not all of it need apply to this organism.
Class: Metabolism > Metabolism of cofactors and vitamins

[Molybdenum cofactor biosynthesis, GTP => molybdenum cofactor (module M00880, partly present)]
1. GTP => (8S)-3',8-Cyclo-7,8-dihydroguanosine 5'-triphosphate. GTP + S-Adenosyl-L-methionine + Reduced acceptor <=> (8S)-3',8-Cyclo-7,8-dihydroguanosine 5'-triphosphate + 5'-Deoxyadenosine + L-Methionine + Acceptor (R09394, EC 4.1.99.22). Catalysed by GTP 3',8-cyclase: moaA (K5I23_06815).
2. (8S)-3',8-Cyclo-7,8-dihydroguanosine 5'-triphosphate => Precursor Z. (8S)-3',8-Cyclo-7,8-dihydroguanosine 5'-triphosphate + H2O <=> Precursor Z + Diphosphate (R11372, EC 4.6.1.17). Catalysed by cyclic pyranopterin monophosphate synthase: moaC (K5I23_02945).
3. Precursor Z => Molybdopterin. Reaction R09395. No gene is listed for this step.
4. Molybdopterin => Adenylated molybdopterin. ATP + Molybdopterin <=> Diphosphate + Adenylated molybdopterin (R09726, EC 2.7.7.75). Catalysed by molybdopterin adenylyltransferase: K5I23_00865.
5. Adenylated molybdopterin => Molybdoenzyme molybdenum cofactor. Adenylated molybdopterin + Molybdate <=> Molybdoenzyme molybdenum cofactor + AMP + H2O (R09735, EC 2.10.1.1). Catalysed by molybdopterin molybdotransferase: K5I23_12980, K5I23_00755.

[Further reactions]
* Dihydropteroate => Dihydrofolate. ATP + Dihydropteroate + L-Glutamate <=> ADP + Orthophosphate + Dihydrofolate (R02237, EC 6.3.2.12, 6.3.2.17). Catalysed by dihydrofolate synthase / folylpolyglutamate synthase: K5I23_12680.
* 7,8-Dihydroneopterin 3'-triphosphate => 6-Carboxy-5,6,7,8-tetrahydropterin. 7,8-Dihydroneopterin 3'-triphosphate + H2O <=> 6-Carboxy-5,6,7,8-tetrahydropterin + Acetaldehyde + Triphosphate (R09959, EC 4.1.2.50). Catalysed by 6-pyruvoyltetrahydropterin/6-carboxytetrahydropterin synthase: K5I23_12850.
* 7,8-Dihydroneopterin 3'-triphosphate => 6-Pyruvoyltetrahydropterin. 7,8-Dihydroneopterin 3'-triphosphate <=> 6-Pyruvoyltetrahydropterin + Triphosphate (R04286, EC 4.2.3.12). Catalysed by 6-pyruvoyltetrahydropterin/6-carboxytetrahydropterin synthase: K5I23_12850.
* Tetrahydrofolate <=> THF-L-glutamate. ATP + Tetrahydrofolate + L-Glutamate <=> ADP + Orthophosphate + THF-L-glutamate (R00942, EC 6.3.2.17). Catalysed by dihydrofolate synthase / folylpolyglutamate synthase: K5I23_12680.
* Molybdoenzyme molybdenum cofactor => Guanylyl molybdenum cofactor. Molybdoenzyme molybdenum cofactor + GTP <=> Guanylyl molybdenum cofactor + Diphosphate (R11581, EC 2.7.7.77). Catalysed by molybdenum cofactor guanylyltransferase: K5I23_12970.
* Molybdoenzyme molybdenum cofactor => Cytidylyl molybdenum cofactor. Molybdoenzyme molybdenum cofactor + CTP <=> Cytidylyl molybdenum cofactor + Diphosphate (R11582, EC 2.7.7.76). Catalysed by molybdenum cofactor cytidylyltransferase: K5I23_02900.
* THF-polyglutamate <=> THF-polyglutamate. ATP + THF-polyglutamate(n) + L-Glutamate <=> ADP + Orthophosphate + THF-polyglutamate(n+1) (R04241, EC 6.3.2.17). Catalysed by dihydrofolate synthase / folylpolyglutamate synthase: K5I23_12680.
